Organism: Geodermatophilus dictyosporus. Proteins placed by automatic annotation (unreviewed entries).

Sub-pathway: D-glyceraldehyde 3-phosphate and beta-D-fructose 6-phosphate from D-ribose 5-phosphate and D-xylulose 5-phosphate (non-oxidative stage)
Step 2 of 3: transaldolase (EC 2.2.1.2). Genes: tal (SAMN05660464_3198, A0A1I5QLD8)
  D-sedoheptulose 7-phosphate + D-glyceraldehyde 3-phosphate = D-erythrose 4-phosphate + beta-D-fructose 6-phosphate [RHEA:17053]

Sub-pathway: D-ribulose 5-phosphate from D-glucose 6-phosphate (oxidative stage)
Step 1 of 3: glucose-6-phosphate dehydrogenase (NADP(+)) (EC 1.1.1.49); glucose-6-phosphate dehydrogenase [NAD(P)(+)] (EC 1.1.1.363). Genes: zwf (SAMN05660464_1040, A0A1I5JU40), zwf (SAMN05660464_2001, A0A1I5LYQ7), zwf (SAMN05660464_2443, A0A1I5ND48), zwf (SAMN05660464_3200, A0A1I5QKG3)
  D-glucose 6-phosphate + NADP(+) = 6-phospho-D-glucono-1,5-lactone + NADPH + H(+) [RHEA:15841]
Step 2 of 3: 6-phosphogluconolactonase (EC 3.1.1.31). Genes: pgl (SAMN05660464_3202, A0A1I5QL39)
  6-phospho-D-glucono-1,5-lactone + H2O = 6-phospho-D-gluconate + H(+) [RHEA:12556]
Step 3 of 3: phosphogluconate dehydrogenase (NADP(+)-dependent, decarboxylating) (EC 1.1.1.44). Genes: SAMN05660464_3576 (A0A1I5RJD1)
  6-phospho-D-gluconate + NADP(+) = D-ribulose 5-phosphate + CO2 + NADPH [RHEA:10116]

Pathway: pentose phosphate pathway (carbohydrate degradation) in Geodermatophilus dictyosporus.
